MapMan bin: RNA processing > pre-mRNA splicing > U2-type-intron-specific major spliceosome > U1 small nuclear ribonucleoprotein particle (snRNP) > protein factor (U1-70K)
Species: Helianthus annuus
Database: MapMan bin assignment (PLAZA 5.0)
Identifier: 16.2.1.1.1
Parent bin: RNA processing > pre-mRNA splicing > U2-type-intron-specific major spliceosome > U1 small nuclear ribonucleoprotein particle (snRNP)

Genes assigned to this bin (2):
- HanXRQChr14g0441201
- HanXRQChr07g0192831
